CTP biosynthesis via salvage pathway in Pseudoalteromonas luteoviolacea DSM 6061

Class: Pyrimidine metabolism. Proteins placed by automatic annotation (unreviewed entries).

Sub-pathway: CTP from cytidine
Step 1 of 3: uridine/cytidine kinase (EC 2.7.1.48). Genes: N475_05290 (A0A166U9W1)
  uridine + ATP = UMP + ADP + H(+) [RHEA:16825]
  cytidine + ATP = CMP + ADP + H(+) [RHEA:24674]
